Pathway: Glyoxylate and dicarboxylate metabolism - Dichomitus squalens
KEGG pathway dsq00630
Organism: Dichomitus squalens (Eukaryotes > Fungi > Basidiomycetes > Agaricomycetes)
Projected from a reference pathway through KEGG orthologs, so not all of it need apply to this organism.
Class: Metabolism > Carbohydrate metabolism

Glyoxylate cycle (module M00012, complete in this genome):
1. Acetyl-CoA + Oxaloacetate <=> Citrate. Citrate + CoA <=> Acetyl-CoA + H2O + Oxaloacetate (R00351, EC 2.3.3.1, 2.3.3.5). Catalysed by citrate synthase: DICSQDRAFT_153089, DICSQDRAFT_184143, DICSQDRAFT_97602.
2. Citrate <=> cis-Aconitate. Citrate <=> cis-Aconitate + H2O (R01325, EC 4.2.1.3). Catalysed by aconitate hydratase: DICSQDRAFT_69370.
3. cis-Aconitate <=> Isocitrate. Isocitrate <=> cis-Aconitate + H2O (R01900, EC 4.2.1.3). Catalysed by aconitate hydratase: DICSQDRAFT_69370.
4. Isocitrate => Glyoxylate. Isocitrate <=> Succinate + Glyoxylate (R00479, EC 4.1.3.1). Catalysed by isocitrate/methylisocitrate lyase: DICSQDRAFT_112226, DICSQDRAFT_151488.
5. Acetyl-CoA + Glyoxylate <=> (S)-Malate. (S)-Malate + CoA <=> Acetyl-CoA + H2O + Glyoxylate (R00472, EC 2.3.3.9). Catalysed by malate synthase: DICSQDRAFT_79688.
6. (S)-Malate <=> Oxaloacetate. (S)-Malate + NAD+ <=> Oxaloacetate + NADH + H+ (R00342, EC 1.1.1.37). Catalysed by malate dehydrogenase: DICSQDRAFT_154320, DICSQDRAFT_57359.

Photorespiration (module M00532, partly present):
1. D-Ribulose 1,5-bisphosphate => 2-Phosphoglycolate + 3-Phospho-D-glycerate. Reaction R03140. No gene is listed for this step.
2. 2-Phosphoglycolate => Glycolate. Reaction R01334. No gene is listed for this step.
3. Glycolate + Oxygen <=> Glyoxylate + Hydrogen peroxide. Reaction R00475. No gene is listed for this step.
4. Hydrogen peroxide => Oxygen. 2 Hydrogen peroxide <=> Oxygen + 2 H2O (R00009, EC 1.11.1.6). Catalysed by catalase: DICSQDRAFT_156036, DICSQDRAFT_70887, DICSQDRAFT_82531.
5. From the product of step 3: Glyoxylate + L-Glutamate => 2-Oxoglutarate + Glycine. Glycine + 2-Oxoglutarate <=> Glyoxylate + L-Glutamate (R00372, EC 2.6.1.44). Catalysed by alanine-glyoxylate transaminase / serine-glyoxylate transaminase / serine-pyruvate transaminase: DICSQDRAFT_144832.
* Alternative to step 5: Glyoxylate => Glycine. L-Alanine + Glyoxylate <=> Pyruvate + Glycine (R00369, EC 2.6.1.44). Catalysed by alanine-glyoxylate transaminase / serine-glyoxylate transaminase / serine-pyruvate transaminase: DICSQDRAFT_144832.
6. Glycine => L-Serine. 5,10-Methylenetetrahydrofolate + Glycine + H2O <=> Tetrahydrofolate + L-Serine (R00945, EC 2.1.2.1). Catalysed by glycine hydroxymethyltransferase: DICSQDRAFT_178906.
7. L-Serine + Glyoxylate <=> Hydroxypyruvate + Glycine (R00588, EC 2.6.1.45). Catalysed by alanine-glyoxylate transaminase / serine-glyoxylate transaminase / serine-pyruvate transaminase: DICSQDRAFT_144832.
8. Hydroxypyruvate => D-Glycerate. D-Glycerate + NAD+ <=> Hydroxypyruvate + NADH + H+ (R01388, EC 1.1.1.26, 1.1.1.81). Catalysed by glyoxylate reductase: DICSQDRAFT_129398; glyoxylate/hydroxypyruvate reductase: DICSQDRAFT_54562. Alternatively: D-Glycerate + NADP+ <=> Hydroxypyruvate + NADPH + H+ (R01392, EC 1.1.1.79, 1.1.1.81). Catalysed by glyoxylate/hydroxypyruvate reductase: DICSQDRAFT_54562.
9. D-Glycerate => 3-Phospho-D-glycerate. ATP + D-Glycerate <=> ADP + 3-Phospho-D-glycerate (R01514, EC 2.7.1.31). Catalysed by D-glycerate 3-kinase: DICSQDRAFT_134508, DICSQDRAFT_157320.
10. From the product of step 7: Glycine => Ammonia. Glycine + Tetrahydrofolate + NAD+ <=> 5,10-Methylenetetrahydrofolate + Ammonia + CO2 + NADH + H+ (R01221, EC 1.4.1.27). Catalysed by glycine cleavage system P protein (glycine dehydrogenase): DICSQDRAFT_176617; dihydrolipoyl dehydrogenase: DICSQDRAFT_137692; glycine cleavage system T protein (aminomethyltransferase): DICSQDRAFT_129086, DICSQDRAFT_91254; glycine cleavage system H protein: DICSQDRAFT_76324.

Further reactions:
* Acetyl-CoA => Acetoacetyl-CoA. 2 Acetyl-CoA <=> CoA + Acetoacetyl-CoA (R00238, EC 2.3.1.9). Catalysed by acetyl-CoA C-acetyltransferase: DICSQDRAFT_145972.
* Oxalate => Formate. Oxalate <=> Formate + CO2 (R00522, EC 4.1.1.2). Catalysed by oxalate decarboxylase: DICSQDRAFT_107932.
* Formate <=> CO2. Formate + NAD+ <=> H+ + CO2 + NADH (R00519, EC 1.17.1.9). Catalysed by formate dehydrogenase: DICSQDRAFT_169057, DICSQDRAFT_51840, DICSQDRAFT_88541.
* Glycolate <=> Glyoxylate. Glycolate + NADP+ <=> Glyoxylate + NADPH + H+ (R00465, EC 1.1.1.79). Catalysed by glyoxylate/hydroxypyruvate reductase: DICSQDRAFT_54562.
* Glycolate <=> Glyoxylate. Glycolate + NAD+ <=> Glyoxylate + NADH + H+ (R00717, EC 1.1.1.26). Catalysed by glyoxylate reductase: DICSQDRAFT_129398.
* L-Glutamate => L-Glutamine. ATP + L-Glutamate + Ammonia <=> ADP + Orthophosphate + L-Glutamine (R00253, EC 6.3.1.2). Catalysed by glutamine synthetase: DICSQDRAFT_152093, DICSQDRAFT_60969.
* Acetate => Acetyl-CoA. ATP + Acetate + CoA <=> AMP + Diphosphate + Acetyl-CoA (R00235, EC 6.2.1.1). Catalysed by acetyl-CoA synthetase: DICSQDRAFT_138153.
* 4-Hydroxy-2-oxoglutarate <=> Pyruvate + Glyoxylate (R00470, EC 4.1.3.16). Catalysed by 4-hydroxy-2-oxoglutarate aldolase: DICSQDRAFT_129292, DICSQDRAFT_152921.
* N-Formylderivatives => Formate. Formamide + H2O <=> Formate + Ammonia (R00524, EC 3.5.1.49). Catalysed by formamidase: DICSQDRAFT_148659.

Compounds on the reference map, across all species:
Oxygen; CO2; Ammonia; Pyruvate; Acetyl-CoA; L-Glutamate; 2-Oxoglutarate; Hydrogen peroxide; Acetate; Oxaloacetate; Glycine; Succinate; Glyoxylate; L-Aspartate; Formate; L-Glutamine; L-Serine; Succinyl-CoA; Propanoyl-CoA; Glycerone phosphate; Butanoyl-CoA; (S)-Malate; Citrate; Glycolate; Hydroxypyruvate; 3-Phospho-D-glycerate; Oxalate; D-Glycerate; Glycolaldehyde; Isocitrate; Oxalyl-CoA; Acetoacetyl-CoA; cis-Aconitate; meso-Tartaric acid; 2-Phospho-D-glycerate; (S)-Methylmalonyl-CoA; Formyl-CoA; Crotonoyl-CoA; Pentanoyl-CoA; (R,R)-Tartaric acid; Dihydroxyfumarate; 2-Phosphoglycolate; 4-Hydroxy-2-oxoglutarate; 2-Hydroxy-3-oxopropanoate; D-Ribulose 1,5-bisphosphate; (R)-Methylmalonyl-CoA; Ethylene glycol; Mesaconate; 3-Ethylmalate; 3-Oxalomalate; 3-Propylmalate; Formyl phosphate; 2-Hydroxy-3-oxoadipate; 2-Hydroxy-3-oxosuccinate; trans-2,3-Epoxysuccinate; (R)-3-Hydroxybutanoyl-CoA; L-threo-3-Methylaspartate; L-Malyl-CoA; Iminoaspartate; L-erythro-3-Methylmalyl-CoA; 2-Methylfumaryl-CoA; N-Formylderivatives; (2S)-Ethylmalonyl-CoA; (2S)-Methylsuccinyl-CoA; D-erythro-3-Hydroxyaspartate; (2R)-Ethylmalonyl-CoA; D-Ribulose 1-phosphate

Modules complete in this genome:
* Glyoxylate cycle (M00012)
* Glycine cleavage system (M00621)

Related pathways:
* Glycolysis / Gluconeogenesis; Citrate cycle (TCA cycle); Pentose phosphate pathway; Ascorbate and aldarate metabolism; Fatty acid degradation; Purine metabolism; Alanine, aspartate and glutamate metabolism; Glycine, serine and threonine metabolism; Cysteine and methionine metabolism; Pyruvate metabolism; Carbon fixation by Calvin cycle; Vitamin B6 metabolism; Nitrogen metabolism
